Organism: Kumtagia ephedrae. Proteins placed by automatic annotation (unreviewed entries).

Sub-pathway: CoA from (R)-pantothenate
Step 1 of 5: pantothenate kinase (EC 2.7.1.33). Genes: coaA (C7I84_21025, A0A2P7S1J9)
  (R)-pantothenate + ATP = (R)-4'-phosphopantothenate + ADP + H(+) [RHEA:16373]
Step 3 of 5: phosphopantothenoylcysteine decarboxylase (EC 4.1.1.36); phosphopantothenate--cysteine ligase (CTP) (EC 6.3.2.5). Genes: coaBC (C7I84_22765, A0A2P7RZS9)
  N-[(R)-4-phosphopantothenoyl]-L-cysteine + H(+) = (R)-4'-phosphopantetheine + CO2 [RHEA:16793]
  (R)-4'-phosphopantothenate + L-cysteine + CTP = N-[(R)-4-phosphopantothenoyl]-L-cysteine + CMP + diphosphate + H(+) [RHEA:19397]
Step 4 of 5: pantetheine-phosphate adenylyltransferase (EC 2.7.7.3). Genes: coaD (C7I84_05690, A0A2P7SPP8)
  (R)-4'-phosphopantetheine + ATP + H(+) = 3'-dephospho-CoA + diphosphate [RHEA:19801]
Step 5 of 5: dephospho-CoA kinase (EC 2.7.1.24). Genes: coaE (C7I84_21150, A0A2P7S1P4)
  3'-dephospho-CoA + ATP = ADP + CoA + H(+) [RHEA:18245]

Pathway: coenzyme A biosynthesis (cofactor biosynthesis) in Kumtagia ephedrae.
